Glyoxylate and dicarboxylate metabolism - Bradyrhizobium brasilense CB627
KEGG pathway bbra00630
Organism: Bradyrhizobium brasilense CB627 (Prokaryotes > Bacteria > Alphaproteobacteria > Bradyrhizobium)
Derived from the reference map by orthology, which does not show that the pathway is active here.
Class: Metabolism > Carbohydrate metabolism

[Glyoxylate cycle (module M00012, complete in this genome)]
1. Acetyl-CoA + Oxaloacetate <=> Citrate. Citrate + CoA <=> Acetyl-CoA + H2O + Oxaloacetate (R00351, EC 2.3.3.1). Catalysed by citrate synthase: gltA (QA636_21760), QA636_41640, QA636_41645.
2. Citrate <=> cis-Aconitate. Citrate <=> cis-Aconitate + H2O (R01325, EC 4.2.1.3). Catalysed by aconitate hydratase A / 2-methylisocitrate dehydratase: acnA (QA636_02075).
3. cis-Aconitate <=> Isocitrate. Isocitrate <=> cis-Aconitate + H2O (R01900, EC 4.2.1.3). Catalysed by aconitate hydratase A / 2-methylisocitrate dehydratase: acnA.
4. Isocitrate => Glyoxylate. Isocitrate <=> Succinate + Glyoxylate (R00479, EC 4.1.3.1). Catalysed by isocitrate/methylisocitrate lyase: QA636_32900.
5. Acetyl-CoA + Glyoxylate => (S)-Malate. (S)-Malate + CoA <=> Acetyl-CoA + H2O + Glyoxylate (R00472, EC 2.3.3.9). Catalysed by malate synthase: QA636_39350. Alternatively: L-Malyl-CoA <=> Acetyl-CoA + Glyoxylate (R00473, EC 4.1.3.24). Catalysed by malyl-CoA/(S)-citramalyl-CoA lyase: QA636_21300. Then: L-Malyl-CoA + H2O <=> (S)-Malate + CoA (R10612). No gene is listed for this reaction.
6. (S)-Malate <=> Oxaloacetate. (S)-Malate + NAD+ <=> Oxaloacetate + NADH + H+ (R00342, EC 1.1.1.37). Catalysed by malate dehydrogenase: mdh (QA636_02120), QA636_27500.

[Propanoyl-CoA metabolism, propanoyl-CoA => succinyl-CoA (module M00741, complete in this genome)]
1. Propanoyl-CoA => (S)-Methylmalonyl-CoA. ATP + Propanoyl-CoA + HCO3- <=> ADP + Orthophosphate + (S)-Methylmalonyl-CoA (R01859, EC 6.4.1.3). Catalysed by propionyl-CoA carboxylase alpha subunit: QA636_11765, QA636_19875; propionyl-CoA carboxylase beta subunit: QA636_11760, QA636_19540; acetyl-CoA/propionyl-CoA/long-chain acyl-CoA carboxylase, biotin carboxylase, biotin carboxyl carrier protein: QA636_33780.
2. (S)-Methylmalonyl-CoA => (R)-Methylmalonyl-CoA. (R)-Methylmalonyl-CoA <=> (S)-Methylmalonyl-CoA (R02765, EC 5.1.99.1). Catalysed by methylmalonyl-CoA/ethylmalonyl-CoA epimerase: mce (QA636_21565).
3. (R)-Methylmalonyl-CoA <=> Succinyl-CoA (R00833, EC 5.4.99.2). Catalysed by methylmalonyl-CoA mutase: QA636_30065, scpA (QA636_30075).

[Photorespiration (module M00532, partly present)]
1. D-Ribulose 1,5-bisphosphate => 2-Phosphoglycolate + 3-Phospho-D-glycerate. D-Ribulose 1,5-bisphosphate + Oxygen <=> 3-Phospho-D-glycerate + 2-Phosphoglycolate (R03140, EC 4.1.1.39). Catalysed by ribulose-bisphosphate carboxylase large chain: QA636_29125; ribulose-bisphosphate carboxylase small chain: QA636_29120.
2. 2-Phosphoglycolate => Glycolate. 2-Phosphoglycolate + H2O <=> Glycolate + Orthophosphate (R01334, EC 3.1.3.18). Catalysed by phosphoglycolate phosphatase: QA636_12880, QA636_26875, QA636_27465, QA636_33090.
3. Glycolate + Oxygen <=> Glyoxylate + Hydrogen peroxide (R00475, EC 1.1.3.15). Catalysed by glycolate dehydrogenase FAD-linked subunit: QA636_37430; glycolate dehydrogenase FAD-binding subunit: QA636_37405; glycolate dehydrogenase iron-sulfur subunit: glcF (QA636_37400).
4. Hydrogen peroxide => Oxygen. 2 Hydrogen peroxide <=> Oxygen + 2 H2O (R00009, EC 1.11.1.6). Catalysed by catalase: QA636_08715.
5. From the product of step 3: Glyoxylate + L-Glutamate => 2-Oxoglutarate + Glycine. Glycine + 2-Oxoglutarate <=> Glyoxylate + L-Glutamate (R00372, EC 2.6.1.44, 2.6.1.-). Catalysed by alanine-glyoxylate transaminase / serine-glyoxylate transaminase / serine-pyruvate transaminase: QA636_02540, QA636_15750, QA636_15760; 2-aminoadipate transaminase: QA636_32435.
Alternative to step 5: Glyoxylate => Glycine. L-Alanine + Glyoxylate <=> Pyruvate + Glycine (R00369, EC 2.6.1.44, 2.6.1.-). Catalysed by alanine-glyoxylate transaminase / serine-glyoxylate transaminase / serine-pyruvate transaminase: QA636_02540, QA636_15750, QA636_15760; 2-aminoadipate transaminase: QA636_32435.
6. Glycine => L-Serine. 5,10-Methylenetetrahydrofolate + Glycine + H2O <=> Tetrahydrofolate + L-Serine (R00945, EC 2.1.2.1). Catalysed by glycine hydroxymethyltransferase: glyA (QA636_20850), glyA (QA636_21825).
7. L-Serine + Glyoxylate <=> Hydroxypyruvate + Glycine (R00588, EC 2.6.1.45). Catalysed by alanine-glyoxylate transaminase / serine-glyoxylate transaminase / serine-pyruvate transaminase: QA636_02540, QA636_15750, QA636_15760.
8. Hydroxypyruvate => D-Glycerate. D-Glycerate + NAD+ <=> Hydroxypyruvate + NADH + H+ (R01388, EC 1.1.1.26, 1.1.1.81). Catalysed by glyoxylate reductase: QA636_00290; glyoxylate/hydroxypyruvate reductase: QA636_38345. Alternatively: D-Glycerate + NADP+ <=> Hydroxypyruvate + NADPH + H+ (R01392, EC 1.1.1.79, 1.1.1.81). Catalysed by glyoxylate/hydroxypyruvate reductase: QA636_38345.
9. D-Glycerate => 3-Phospho-D-glycerate. Reaction R01514. No gene is listed for this step.
10. From the product of step 7: Glycine => Ammonia. Glycine + Tetrahydrofolate + NAD+ <=> 5,10-Methylenetetrahydrofolate + Ammonia + CO2 + NADH + H+ (R01221, EC 1.4.1.27). Catalysed by glycine cleavage system P protein (glycine dehydrogenase): gcvP (QA636_17240); dihydrolipoyl dehydrogenase: lpdA (QA636_02155), lpdA (QA636_22030); glycine cleavage system T protein (aminomethyltransferase): gcvT (QA636_17250); glycine cleavage system H protein: gcvH (QA636_17245).

[Ethylmalonyl pathway (module M00373, partly present)]
1. Acetyl-CoA => Acetoacetyl-CoA. 2 Acetyl-CoA <=> CoA + Acetoacetyl-CoA (R00238, EC 2.3.1.9). Catalysed by acetyl-CoA C-acetyltransferase: QA636_09315, QA636_14225, QA636_19625, QA636_26245, QA636_26340, QA636_27790, QA636_30735, QA636_39995, QA636_41935.
2. Acetoacetyl-CoA => (R)-3-Hydroxybutanoyl-CoA. (R)-3-Hydroxybutanoyl-CoA + NADP+ <=> Acetoacetyl-CoA + NADPH + H+ (R01977, EC 1.1.1.36). Catalysed by acetoacetyl-CoA reductase: phbB (QA636_12130), phbB (QA636_41930).
3. (R)-3-Hydroxybutanoyl-CoA => Crotonoyl-CoA. (R)-3-Hydroxybutanoyl-CoA <=> Crotonoyl-CoA + H2O (R03027, EC 4.2.1.55). Catalysed by 3-hydroxybutyryl-CoA dehydratase: QA636_30250.
4. Crotonoyl-CoA => (2S)-Ethylmalonyl-CoA. Reaction R09291. No gene is listed for this step.
5. (2S)-Ethylmalonyl-CoA <=> (2R)-Ethylmalonyl-CoA (R09979, EC 5.1.99.1). Catalysed by methylmalonyl-CoA/ethylmalonyl-CoA epimerase: mce.
6. (2R)-Ethylmalonyl-CoA => (2S)-Methylsuccinyl-CoA. Reaction R09292. No gene is listed for this step.
7. (2S)-Methylsuccinyl-CoA => 2-Methylfumaryl-CoA. Reaction R09293. No gene is listed for this step.
8. 2-Methylfumaryl-CoA => L-erythro-3-Methylmalyl-CoA. Reaction R05076. No gene is listed for this step.
9. L-erythro-3-Methylmalyl-CoA => Propanoyl-CoA + Glyoxylate. Propanoyl-CoA + Glyoxylate <=> L-erythro-3-Methylmalyl-CoA (R00934, EC 4.1.3.24). Catalysed by malyl-CoA/(S)-citramalyl-CoA lyase: QA636_21300.
10. Glyoxylate <=> L-Malyl-CoA. Reaction R00473 (QA636_21300), as in step 5 of module M00012.
11. L-Malyl-CoA => (S)-Malate. Reaction R10612. No gene is listed for this step.
12. From the product of step 9: Propanoyl-CoA => (S)-Methylmalonyl-CoA. Reaction R01859 (QA636_11765, QA636_19875, QA636_11760, QA636_19540, QA636_33780), as in step 1 of module M00741.
13. (S)-Methylmalonyl-CoA => (R)-Methylmalonyl-CoA. Reaction R02765 (mce), as in step 2 of module M00741.
14. (R)-Methylmalonyl-CoA => Succinyl-CoA. Reaction R00833 (QA636_30065, scpA), as in step 3 of module M00741.

[Further reactions]
Glyoxylate => 2-Hydroxy-3-oxopropanoate. 2 Glyoxylate <=> 2-Hydroxy-3-oxopropanoate + CO2 (R00013, EC 4.1.1.47). Catalysed by tartronate-semialdehyde synthase: gcl (QA636_28280).
Formate <=> CO2. Formate + NAD+ <=> H+ + CO2 + NADH (R00519, EC 1.17.1.9). Catalysed by formate dehydrogenase major subunit: fdhF (QA636_13920), QA636_28030, fdhF (QA636_29505); formate dehydrogenase iron-sulfur subunit: fdh3B (QA636_28025), QA636_29500; formate dehydrogenase subunit delta: QA636_29515; formate dehydrogenase subunit gamma: QA636_28020, QA636_29495; formate dehydrogenase beta subunit: QA636_13915.
Oxalyl-CoA => Formyl-CoA. Oxalyl-CoA <=> Formyl-CoA + CO2 (R01908, EC 4.1.1.8). Catalysed by oxalyl-CoA decarboxylase: oxc (QA636_29380).
Formyl-CoA => Oxalyl-CoA + Formate. Formyl-CoA + Oxalate <=> Formate + Oxalyl-CoA (R07290, EC 2.8.3.16). Catalysed by formyl-CoA transferase: frc (QA636_29385).
Glycolate <=> Glyoxylate. Glycolate + NADP+ <=> Glyoxylate + NADPH + H+ (R00465, EC 1.1.1.79). Catalysed by glyoxylate/hydroxypyruvate reductase: QA636_38345.
Glycolate => Glyoxylate. Glycolate + Acceptor <=> Glyoxylate + Reduced acceptor (R00476, EC 1.1.99.14). Catalysed by glycolate dehydrogenase FAD-linked subunit: QA636_37430; glycolate dehydrogenase FAD-binding subunit: QA636_37405; glycolate dehydrogenase iron-sulfur subunit: glcF.
Glycolate <=> Glyoxylate. Glycolate + NAD+ <=> Glyoxylate + NADH + H+ (R00717, EC 1.1.1.26). Catalysed by glyoxylate reductase: QA636_00290.
L-Glutamate => L-Glutamine. ATP + L-Glutamate + Ammonia <=> ADP + Orthophosphate + L-Glutamine (R00253, EC 6.3.1.2). Catalysed by glutamine synthetase: QA636_04300, QA636_14145, glnA (QA636_21270), QA636_24650, QA636_33325, glnT (QA636_35650).
Hydroxypyruvate <=> 2-Hydroxy-3-oxopropanoate (R01394, EC 5.3.1.22). Catalysed by hydroxypyruvate isomerase: hyi (QA636_28275).
D-Glycerate <=> 2-Hydroxy-3-oxopropanoate. D-Glycerate + NAD+ <=> 2-Hydroxy-3-oxopropanoate + NADH + H+ (R01745, EC 1.1.1.60). Catalysed by 2-hydroxy-3-oxopropionate reductase: QA636_28270.
D-Glycerate <=> 2-Hydroxy-3-oxopropanoate. D-Glycerate + NADP+ <=> 2-Hydroxy-3-oxopropanoate + NADPH + H+ (R01747, EC 1.1.1.60). Catalysed by 2-hydroxy-3-oxopropionate reductase: QA636_28270.
D-Glycerate => 2-Phospho-D-glycerate. D-Glycerate + ATP <=> 2-Phospho-D-glycerate + ADP (R08572, EC 2.7.1.165). Catalysed by glycerate 2-kinase: QA636_28310, QA636_40385.
Acetate => Acetyl-CoA. ATP + Acetate + CoA <=> AMP + Diphosphate + Acetyl-CoA (R00235, EC 6.2.1.1). Catalysed by acetyl-CoA synthetase: acs (QA636_01425), QA636_26180, QA636_36765.
4-Hydroxy-2-oxoglutarate <=> Pyruvate + Glyoxylate (R00470, EC 4.1.3.42). Catalysed by 2-dehydro-3-deoxyphosphogluconate aldolase / (4S)-4-hydroxy-2-oxoglutarate aldolase: eda (QA636_26345).
N-Formylderivatives => Formate. Formamide + H2O <=> Formate + Ammonia (R00524, EC 3.5.1.49). Catalysed by formamidase: QA636_28900, QA636_31950.
N-Formylderivatives => Formate. 10-Formyltetrahydrofolate + H2O <=> Formate + Tetrahydrofolate (R00944, EC 3.5.1.10). Catalysed by formyltetrahydrofolate deformylase: purU (QA636_16230).
meso-Tartaric acid <=> 2-Hydroxy-3-oxosuccinate. meso-Tartaric acid + NAD+ <=> 2-Hydroxy-3-oxosuccinate + NADH + H+ (R02545, EC 1.1.1.93). Catalysed by tartrate dehydrogenase/decarboxylase / D-malate dehydrogenase: QA636_30825, QA636_38240.
(R,R)-Tartaric acid <=> 2-Hydroxy-3-oxosuccinate. (R,R)-Tartaric acid + NAD+ <=> 2-Hydroxy-3-oxosuccinate + NADH + H+ (R06180, EC 1.1.1.93). Catalysed by tartrate dehydrogenase/decarboxylase / D-malate dehydrogenase: QA636_30825, QA636_38240.

[Modules complete in this genome]
Glyoxylate cycle (M00012)
Propanoyl-CoA metabolism, propanoyl-CoA => succinyl-CoA (M00741)
Glycine cleavage system (M00621)
